# Protein biosynthesis > ribosome biogenesis > rRNA biosynthesis > ITS1 rRNA removal > pre-rRNA processing endonuclease (NOB1)

Organism: Magnolia biondii
Source: MapMan bin assignment (PLAZA 5.0)

Genes assigned to this bin (1):
- MBI18_g19087_MAGBIO

Identifier: 17.1.1.8.3
Parent bin: Protein biosynthesis > ribosome biogenesis > rRNA biosynthesis > ITS1 rRNA removal
